# Photosynthesis > photorespiration > glycine decarboxylase complex > aminomethyltransferase component T-protein

Organism: Brachypodium distachyon
Source: MapMan bin assignment (PLAZA 5.0)

Genes assigned to this bin (1):
- LOC100824957 (aminomethyltransferase, mitochondrial)

Identifier: 1.3.4.2
Parent bin: Photosynthesis > photorespiration > glycine decarboxylase complex
